Energy Metabolism in Clostridium arbusti SL206
Subsystem of EMBL GEMs Clostridium arbusti SL206, a genome-scale metabolic model of Clostridium arbusti SL206. It holds 6 reactions and 8 genes.
The model file names no subsystems; reactions are grouped by the subsystem or pathway that their identifiers have in BiGG, VMH, KEGG or MetaCyc, so a group may be only a fragment of its pathway.

1. Quinon:iron(III) oxidoreductase
   2 Fe3+ [extracellular space] + Ubiquinol [cytosol] => 2 Fe2+ [extracellular space] + 2 H+ [extracellular space] + Ubiquinone [cytosol]

2. NAD:FAD oxidoreductase
   FADH2 + 2 NAD+ + Ferredoxin (reduced form 4:2) <=> FAD + 2 NADH + Ferredoxin (oxidized form 4:2)  (cytosol)
   Genes: WP_010237081.1 and WP_010237085.1

3. NADH dehydrogenase
   3 H+ [cytosol] + NADH [cytosol] + Ubiquinone [cytosol] => NAD+ [cytosol] + 2 H+ [extracellular space] + Ubiquinol [cytosol]
   Genes: WP_010234219.1 or WP_010241437.1

4. Succinate dehydrogenase cytochrome b
   FADH2 + Ubiquinone => FAD + Ubiquinol  (cytosol)
   Genes: WP_010234605.1

5. Rubredoxin oxidoreductase
   NADH + 2 Rubredoxin oxidized => H+ + NAD+ + 2 Rubredoxin reduced  (cytosol)
   Genes: WP_010232825.1 and WP_035776858.1

6. Rubredoxin oxygen reductase
   4 H+ + O2 + 4 Rubredoxin reduced => 2 H2O + 4 Rubredoxin oxidized  (cytosol)
   Genes: WP_010232825.1 and WP_010237410.1